A KEGG organism pathway
Organism: Aotus nancymaae (Ma's night monkey) (Eukaryotes > Animals > Mammals > Primates)
The steps and any description are KEGG's general ones. This genome's genes are matched to them by orthology.

[Reaction sequence 1]
(1) [Protein]-L-serine => (Xyl)1 (Ser)1. UDP-D-xylose + [Protein]-L-serine <=> UDP + G00154 (R05925, EC 2.4.2.26). Catalysed by protein xylosyltransferase: XYLT2 (105724726), XYLT1 (105725549).
(2) (Xyl)1 (Ser)1 => (Gal)1 (Xyl)1 (Ser)1. UDP-D-galactose + G00154 <=> UDP + G00155 (R05926, EC 2.4.1.133). Catalysed by xylosylprotein 4-beta-galactosyltransferase: B4GALT7 (105707138).
(3) (Gal)1 (Xyl)1 (Ser)1 => (Gal)2 (Xyl)1 (Ser)1. UDP-D-galactose + G00155 <=> UDP + G00156 (R05927, EC 2.4.1.134). Catalysed by galactosylxylosylprotein 3-beta-galactosyltransferase: B3GALT6 (105727766).
(4) (Gal)2 (Xyl)1 (Ser)1 => (Gal)2 (GlcA)1 (Xyl)1 (Ser)1. UDP-D-glucuronate + G00156 <=> UDP + G00157 (R05928, EC 2.4.1.135). Catalysed by galactosylgalactosylxylosylprotein 3-beta-glucuronosyltransferase 3: B3GAT3 (105718641).

[Reaction sequence 2]
(1) (Gal)2 (GlcA)1 (Xyl)1 (Ser)1 => (Gal)2 (GalNAc)1 (GlcA)1 (Xyl)1 (Ser)1. UDP-N-acetyl-D-galactosamine + G00157 <=> UDP + G00158 (R05929, EC 2.4.1.174). Catalysed by chondroitin sulfate N-acetylgalactosaminyltransferase 1/2: CSGALNACT1 (105705382), CSGALNACT2 (105734323).
(2) (Gal)2 (GalNAc)1 (GlcA)1 (Xyl)1 (Ser)1 => (Gal)2 (GalNAc)1 (GlcA)2 (Xyl)1 (Ser)1. UDP-D-glucuronate + G00158 <=> UDP + G00159 (R05931, EC 2.4.1.226). Catalysed by chondroitin polymerizing factor: CHPF (105712785); chondroitin polymerizing factor 2: CHPF2 (105710587); chondroitin sulfate synthase: CHSY3 (105714060), CHSY1 (105724974).
(3) (Gal)2 (GalNAc)1 (GlcA)2 (Xyl)1 (Ser)1 => (Gal)2 (GalNAc)2 (GlcA)2 (Xyl)1 (Ser)1. UDP-N-acetyl-D-galactosamine + G00159 <=> UDP + G00160 (R05932, EC 2.4.1.175). Catalysed by chondroitin polymerizing factor: CHPF; chondroitin sulfate synthase: CHSY3, CHSY1.

[Further reactions]
  Chondroitin <=> Dermatan (R04104, EC 5.1.3.19). Catalysed by chondroitin-glucuronate 5-epimerase: DSE (105722735), DSEL (105726097).

[Other genes on the map]
  CHST11 (105728688): chondroitin 4-sulfotransferase 11 [K01017; EC 2.8.2.5]
  CHST3 (105722637): chondroitin 6-sulfotransferase 3 [K01020; EC 2.8.2.17]
  UST (105717371): dermatan/chondrotin sulfate uronyl 2-O-sulfotransferase UST [K03193; EC 2.8.2.-]
  CHST12 (105707555): chondroitin 4-sulfotransferase 12 [K04742; EC 2.8.2.5]
  CHST7 (105714257): chondroitin 6-sulfotransferase 7 [K04743; EC 2.8.2.17]
  CHST13 (105733390): chondroitin 4-sulfotransferase 13 [K07779; EC 2.8.2.5]
  CHST14 (105724136): dermatan 4-sulfotransferase 1 [K08105; EC 2.8.2.35]
  CHST15 (105717965): N-acetylgalactosamine 4-sulfate 6-O-sulfotransferase [K08106; EC 2.8.2.33]

Name of this pathway: Glycosaminoglycan biosynthesis - chondroitin sulfate / dermatan sulfate - Aotus nancymaae (Ma's night monkey)
KEGG pathway anan00532
Class: Metabolism > Glycan biosynthesis and metabolism

[Modules complete in this genome]
  Glycosaminoglycan biosynthesis, linkage tetrasaccharide (M00057)
  Glycosaminoglycan biosynthesis, chondroitin sulfate backbone (M00058)
